ecHepG2_batch (ecModels, ecHepG2): Inositol phosphate metabolism (part 2 of 2)
Organism: Homo sapiens
255 reactions and 77 genes.

reaction | equation | compartment | EC | gene rule | PMID
(No19) | 2.8607e-07 prot_Q9NTJ5 [extracellular] + pmet_HMR_6557 [cytosol] => 1-phosphatidyl-1D-myo-inositol-3,4-bisphosphate [cytosol] + Pi [cytosol] | several | - | SACM1L | -
(No20) | 2.8607e-07 prot_Q86V88 [extracellular] + pmet_HMR_6557 [cytosol] => 1-phosphatidyl-1D-myo-inositol-3,4-bisphosphate [cytosol] + Pi [cytosol] | several | - | MDP1 | -
(No2) | pmet_HMR_6555 [cytosol] + 1.7361 prot_O00459 [extracellular] => ADP [cytosol] + phosphatidylinositol-3,4,5-trisphosphate [cytosol] | several | - | PIK3R2 | -
(No3) | pmet_HMR_6555 [cytosol] + 1.7361 prot_Q92569 [extracellular] => ADP [cytosol] + phosphatidylinositol-3,4,5-trisphosphate [cytosol] | several | - | PIK3R3 | -
(No4) | pmet_HMR_6555 [cytosol] + 1.7361 prot_P42336 [extracellular] => ADP [cytosol] + phosphatidylinositol-3,4,5-trisphosphate [cytosol] | several | - | PIK3CA | -
(No5) | pmet_HMR_6555 [cytosol] + 1.7361 prot_P27986 [extracellular] => ADP [cytosol] + phosphatidylinositol-3,4,5-trisphosphate [cytosol] | several | - | PIK3R1 | -
(No6) | pmet_HMR_6555 [cytosol] + 7.7809e-07 prot_O00329 [extracellular] => ADP [cytosol] + phosphatidylinositol-3,4,5-trisphosphate [cytosol] | several | - | PIK3CD | -
(arm) | H2O + phosphatidylinositol-4,5-bisphosphate => pmet_HMR_6559 | cytosol | - | PLCD4 or PLCG1 or PLCB3 or PLCD3 or PLCB1 or PLCD1 or PLCXD2 | -
(No1) | 3.2051e-07 prot_Q9BRC7 [extracellular] + pmet_HMR_6559 [cytosol] => 1,2-diacylglycerol-LD-TAG pool [cytosol] + D-myo-inositol-1,4,5-trisphosphate [cytosol] | several | - | PLCD4 | -
(arm) | D-myo-inositol-1,4,5-trisphosphate + H2O => pmet_HMR_6560 | cytosol | - | INPP5A or INPP5K | -
(No1) | pmet_HMR_6560 [cytosol] + 9.6848e-07 prot_Q14642 [extracellular] => 1D-myo-inositol-1,4-bisphosphate [cytosol] + Pi [cytosol] | several | - | INPP5A | -
(No1) | 1D-myo-inositol-1,4-bisphosphate [cytosol] + H2O [cytosol] + 3.0547e-05 prot_P49441 [extracellular] => 1D-myo-inositol-4-phosphate [cytosol] + Pi [cytosol] | several | - | INPP1 | -
(arm) | 1D-myo-inositol-4-phosphate + H2O => pmet_HMR_6562 | cytosol | - | BPNT2 or IMPA1 or IMPA2 | -
(No1) | 1.712e-05 prot_Q9NX62 [extracellular] + pmet_HMR_6562 [cytosol] => inositol [cytosol] + Pi [cytosol] | several | - | BPNT2 | -
(No2) | 1.712e-05 prot_P29218 [extracellular] + pmet_HMR_6562 [cytosol] => inositol [cytosol] + Pi [cytosol] | several | - | IMPA1 | -
(No3) | 1.712e-05 prot_O14732 [extracellular] + pmet_HMR_6562 [cytosol] => inositol [cytosol] + Pi [cytosol] | several | - | IMPA2 | -
(No2) | pmet_HMR_6560 [cytosol] + 9.6848e-07 prot_Q9BT40 [extracellular] => 1D-myo-inositol-1,4-bisphosphate [cytosol] + Pi [cytosol] | several | - | INPP5K | -
(arm) | ATP + D-myo-inositol-1,4,5-trisphosphate => pmet_HMR_6563 | cytosol | - | ITPKC or ITPKA | -
(No1) | pmet_HMR_6563 [cytosol] + 0.00025253 prot_Q96DU7 [extracellular] => 1D-myo-inositol-1,3,4,5-tetrakisphosphate [cytosol] + ADP [cytosol] | several | - | ITPKC | -
(No1) | 1D-myo-inositol-1,3,4,5-tetrakisphosphate [cytosol] + H2O [cytosol] + 0.026455 prot_Q9UNW1 [extracellular] => D-myo-inositol-1,4,5-trisphosphate [cytosol] + Pi [cytosol] | several | - | MINPP1 | -
(No1) | ATP [cytosol] + D-myo-inositol-1,4,5-trisphosphate [cytosol] + 0.00014119 prot_Q8NFU5 [extracellular] => 1D-myo-inositol-1,4,5,6-tetrakisphosphate [cytosol] + ADP [cytosol] | several | - | IPMK | -
(No1) | 1D-myo-inositol-1,4,5,6-tetrakisphosphate [cytosol] + ATP [cytosol] + 0.00014119 prot_Q8NFU5 [extracellular] => 1D-myo-inositol-1,3,4,5,6-pentakisphosphate [cytosol] + ADP [cytosol] | several | - | IPMK | -
(No1) | 1D-myo-inositol-1,3,4,5,6-pentakisphosphate [cytosol] + ADP [cytosol] + 1.3889e-05 prot_Q13572 [extracellular] => 1D-myo-inositol-3,4,5,6-tetrakisphosphate [cytosol] + ATP [cytosol] | several | - | ITPK1 | -
(reversible) (No1) | 1D-myo-inositol-3,4,5,6-tetrakisphosphate [cytosol] + ATP [cytosol] + 1.3889e-05 prot_Q13572 [extracellular] => 1D-myo-inositol-1,3,4,5,6-pentakisphosphate [cytosol] + ADP [cytosol] | several | - | ITPK1 | -
(No1) | 1D-myo-inositol-1,3,4,5,6-pentakisphosphate [cytosol] + ATP [cytosol] + 0.00037844 prot_Q9H8X2 [extracellular] => ADP [cytosol] + myo-inositol-hexakisphosphate [cytosol] | several | - | IPPK | -
(arm) | ATP + myo-inositol-hexakisphosphate => pmet_HMR_7652 | cytosol | - | IP6K2 or PPIP5K2 or PPIP5K1 or IP6K1 | -
(No1) | pmet_HMR_7652 [cytosol] + 0.0092593 prot_Q9UHH9 [extracellular] => 5-pp-inspP5 [cytosol] + ADP [cytosol] | several | - | IP6K2 | -
(No1) | 5-pp-inspP5 [cytosol] + H2O [cytosol] + 1.1574e-06 prot_Q9NZJ9 [extracellular] => myo-inositol-hexakisphosphate [cytosol] + Pi [cytosol] | several | - | NUDT4 | -
(arm) | 5-pp-inspP5 + ATP => pmet_HMR_7656 | cytosol | - | PPIP5K2 or PPIP5K1 | -
(No1) | 7.3099e-06 prot_O43314 [extracellular] + pmet_HMR_7656 [cytosol] => 1D-myo-inositol-bisdiphosphate-tetrakisphosphate [cytosol] + ADP [cytosol] | several | - | PPIP5K2 | -
(arm) | 1D-myo-inositol-bisdiphosphate-tetrakisphosphate + 2 H2O => pmet_HMR_8835 | cytosol | - | IP6K2 or PPIP5K2 or PPIP5K1 or IP6K1 | -
(No1) | 0.0092593 prot_Q9UHH9 [extracellular] + pmet_HMR_8835 [cytosol] => 1D-myo-inositol-1,3,4,5,6-pentakisphosphate [cytosol] + Pi [cytosol] + PPi [cytosol] | several | - | IP6K2 | -
(No2) | 7.3099e-06 prot_O43314 [extracellular] + pmet_HMR_8835 [cytosol] => 1D-myo-inositol-1,3,4,5,6-pentakisphosphate [cytosol] + Pi [cytosol] + PPi [cytosol] | several | - | PPIP5K2 | -
(No3) | 7.3099e-06 prot_Q6PFW1 [extracellular] + pmet_HMR_8835 [cytosol] => 1D-myo-inositol-1,3,4,5,6-pentakisphosphate [cytosol] + Pi [cytosol] + PPi [cytosol] | several | - | PPIP5K1 | -
(No4) | 0.0092593 prot_Q92551 [extracellular] + pmet_HMR_8835 [cytosol] => 1D-myo-inositol-1,3,4,5,6-pentakisphosphate [cytosol] + Pi [cytosol] + PPi [cytosol] | several | - | IP6K1 | -
(No2) | 7.3099e-06 prot_Q6PFW1 [extracellular] + pmet_HMR_7656 [cytosol] => 1D-myo-inositol-bisdiphosphate-tetrakisphosphate [cytosol] + ADP [cytosol] | several | - | PPIP5K1 | -
(No2) | pmet_HMR_7652 [cytosol] + 7.3099e-06 prot_O43314 [extracellular] => 5-pp-inspP5 [cytosol] + ADP [cytosol] | several | - | PPIP5K2 | -
(No3) | pmet_HMR_7652 [cytosol] + 7.3099e-06 prot_Q6PFW1 [extracellular] => 5-pp-inspP5 [cytosol] + ADP [cytosol] | several | - | PPIP5K1 | -
(No4) | pmet_HMR_7652 [cytosol] + 0.0092593 prot_Q92551 [extracellular] => 5-pp-inspP5 [cytosol] + ADP [cytosol] | several | - | IP6K1 | -
(arm) | 1D-myo-inositol-1,3,4,5-tetrakisphosphate + H2O => pmet_HMR_6565 | cytosol | - | INPP5A or INPP5K or INPP5D | -
(No1) | 9.6848e-07 prot_Q14642 [extracellular] + pmet_HMR_6565 [cytosol] => 1D-myo-inositol-1,3,4-trisphosphate [cytosol] + Pi [cytosol] | several | - | INPP5A | -
(No1) | 1D-myo-inositol-1,3,4-trisphosphate [cytosol] + ATP [cytosol] + 7.7809e-07 prot_Q13572 [extracellular] => 1D-myo-inositol-1,3,4,5-tetrakisphosphate [cytosol] + ADP [cytosol] | several | - | ITPK1 | -
(No1) | 1D-myo-inositol-1,3,4-trisphosphate [cytosol] + ATP [cytosol] + 7.7809e-07 prot_Q13572 [extracellular] => 1D-myo-inositol-1,3,4,6-tetrakisphosphate [cytosol] + ADP [cytosol] | several | - | ITPK1 | -
(No1) | 1D-myo-inositol-1,3,4,6-tetrakisphosphate [cytosol] + ATP [cytosol] + 0.00014119 prot_Q8NFU5 [extracellular] => 1D-myo-inositol-1,3,4,5,6-pentakisphosphate [cytosol] + ADP [cytosol] | several | - | IPMK | -
(No1) | 1D-myo-inositol-1,3,4-trisphosphate [cytosol] + H2O [cytosol] + 3.0547e-05 prot_P49441 [extracellular] => 1D-myo-inositol-3,4-bisphosphate [cytosol] + Pi [cytosol] | several | - | INPP1 | -
(No1) | 1D-myo-inositol-3,4-bisphosphate [cytosol] + H2O [cytosol] + 2.8607e-07 prot_Q96PE3 [extracellular] => 1D-myo-inositol-3-phosphate [cytosol] + Pi [cytosol] | several | - | INPP4A | -
(No2) | 9.6848e-07 prot_Q9BT40 [extracellular] + pmet_HMR_6565 [cytosol] => 1D-myo-inositol-1,3,4-trisphosphate [cytosol] + Pi [cytosol] | several | - | INPP5K | -
(No3) | pmet_HMR_6565 [cytosol] + 2.8607e-07 prot_Q92835 [extracellular] => 1D-myo-inositol-1,3,4-trisphosphate [cytosol] + Pi [cytosol] | several | - | INPP5D | -
(No2) | pmet_HMR_6563 [cytosol] + 0.00025253 prot_P23677 [extracellular] => 1D-myo-inositol-1,3,4,5-tetrakisphosphate [cytosol] + ADP [cytosol] | several | - | ITPKA | -
(No2) | 3.2051e-07 prot_P19174 [extracellular] + pmet_HMR_6559 [cytosol] => 1,2-diacylglycerol-LD-TAG pool [cytosol] + D-myo-inositol-1,4,5-trisphosphate [cytosol] | several | - | PLCG1 | -
(No3) | 3.2051e-07 prot_Q01970 [extracellular] + pmet_HMR_6559 [cytosol] => 1,2-diacylglycerol-LD-TAG pool [cytosol] + D-myo-inositol-1,4,5-trisphosphate [cytosol] | several | - | PLCB3 | -
(No4) | 3.2051e-07 prot_Q8N3E9 [extracellular] + pmet_HMR_6559 [cytosol] => 1,2-diacylglycerol-LD-TAG pool [cytosol] + D-myo-inositol-1,4,5-trisphosphate [cytosol] | several | - | PLCD3 | -
(No5) | 3.2051e-07 prot_Q9NQ66 [extracellular] + pmet_HMR_6559 [cytosol] => 1,2-diacylglycerol-LD-TAG pool [cytosol] + D-myo-inositol-1,4,5-trisphosphate [cytosol] | several | - | PLCB1 | -
(No6) | 3.2051e-07 prot_P51178 [extracellular] + pmet_HMR_6559 [cytosol] => 1,2-diacylglycerol-LD-TAG pool [cytosol] + D-myo-inositol-1,4,5-trisphosphate [cytosol] | several | - | PLCD1 | -
(No7) | 3.2051e-07 prot_Q0VAA5 [extracellular] + pmet_HMR_6559 [cytosol] => 1,2-diacylglycerol-LD-TAG pool [cytosol] + D-myo-inositol-1,4,5-trisphosphate [cytosol] | several | - | PLCXD2 | -
(No2) | 0.00060106 prot_Q99755 [extracellular] + pmet_HMR_6595 [cytosol] => ADP [cytosol] + phosphatidylinositol-3,4,5-trisphosphate [cytosol] | several | - | PIP5K1A | -
(No3) | 0.00060106 prot_O60331 [extracellular] + pmet_HMR_6595 [cytosol] => ADP [cytosol] + phosphatidylinositol-3,4,5-trisphosphate [cytosol] | several | - | PIP5K1C | -
(No2) | pmet_HMR_6551 [cytosol] + 0.00060106 prot_Q99755 [extracellular] => ADP [cytosol] + phosphatidylinositol-4,5-bisphosphate [cytosol] | several | - | PIP5K1A | -
(No3) | pmet_HMR_6551 [cytosol] + 0.00060106 prot_O60331 [extracellular] => ADP [cytosol] + phosphatidylinositol-4,5-bisphosphate [cytosol] | several | - | PIP5K1C | -
(arm) | 1-phosphatidyl-1D-myo-inositol-4-phosphate + H2O => pmet_HMR_8822 | cytosol | - | PLCD4 or PLCG1 or PLCB3 or PLCD3 or PLCB1 or PLCD1 or PLCXD2 | -
(No1) | 3.2051e-07 prot_Q9BRC7 [extracellular] + pmet_HMR_8822 [cytosol] => 1,2-diacylglycerol-LD-TAG pool [cytosol] + 1D-myo-inositol-1,4-bisphosphate [cytosol] | several | - | PLCD4 | -
(No2) | 3.2051e-07 prot_P19174 [extracellular] + pmet_HMR_8822 [cytosol] => 1,2-diacylglycerol-LD-TAG pool [cytosol] + 1D-myo-inositol-1,4-bisphosphate [cytosol] | several | - | PLCG1 | -
(No3) | 3.2051e-07 prot_Q01970 [extracellular] + pmet_HMR_8822 [cytosol] => 1,2-diacylglycerol-LD-TAG pool [cytosol] + 1D-myo-inositol-1,4-bisphosphate [cytosol] | several | - | PLCB3 | -
(No4) | 3.2051e-07 prot_Q8N3E9 [extracellular] + pmet_HMR_8822 [cytosol] => 1,2-diacylglycerol-LD-TAG pool [cytosol] + 1D-myo-inositol-1,4-bisphosphate [cytosol] | several | - | PLCD3 | -
(No5) | 3.2051e-07 prot_Q9NQ66 [extracellular] + pmet_HMR_8822 [cytosol] => 1,2-diacylglycerol-LD-TAG pool [cytosol] + 1D-myo-inositol-1,4-bisphosphate [cytosol] | several | - | PLCB1 | -
(No6) | 3.2051e-07 prot_P51178 [extracellular] + pmet_HMR_8822 [cytosol] => 1,2-diacylglycerol-LD-TAG pool [cytosol] + 1D-myo-inositol-1,4-bisphosphate [cytosol] | several | - | PLCD1 | -
(No7) | 3.2051e-07 prot_Q0VAA5 [extracellular] + pmet_HMR_8822 [cytosol] => 1,2-diacylglycerol-LD-TAG pool [cytosol] + 1D-myo-inositol-1,4-bisphosphate [cytosol] | several | - | PLCXD2 | -
(No2) | 0.00060106 prot_Q99755 [extracellular] + pmet_HMR_8813 [cytosol] => 1-phosphatidyl-1D-myo-inositol-3,4-bisphosphate [cytosol] + ADP [cytosol] | several | - | PIP5K1A | -
(No3) | 0.00060106 prot_O60331 [extracellular] + pmet_HMR_8813 [cytosol] => 1-phosphatidyl-1D-myo-inositol-3,4-bisphosphate [cytosol] + ADP [cytosol] | several | - | PIP5K1C | -
(arm) | 1-phosphatidyl-1D-myo-inositol-3-phosphate + ATP => pmet_HMR_8815 | cytosol | - | PIP5K1B or PIP5K1A or PIP5K1C | -
(No1) | 0.00060106 prot_O14986 [extracellular] + pmet_HMR_8815 [cytosol] => ADP [cytosol] + phosphatidylinositol-3,5-bisphosphate [cytosol] | several | - | PIP5K1B | -
(No2) | 0.00060106 prot_Q99755 [extracellular] + pmet_HMR_8815 [cytosol] => ADP [cytosol] + phosphatidylinositol-3,5-bisphosphate [cytosol] | several | - | PIP5K1A | -
(No3) | 0.00060106 prot_O60331 [extracellular] + pmet_HMR_8815 [cytosol] => ADP [cytosol] + phosphatidylinositol-3,5-bisphosphate [cytosol] | several | - | PIP5K1C | -
(No2) | pmet_HMR_6545 [cytosol] + 2.8607e-07 prot_Q13613 [extracellular] => 1-phosphatidyl-1D-myo-inositol-3-phosphate [cytosol] + Pi [cytosol] | several | - | MTMR1 | -
(No3) | pmet_HMR_6545 [cytosol] + 2.8607e-07 prot_Q13614 [extracellular] => 1-phosphatidyl-1D-myo-inositol-3-phosphate [cytosol] + Pi [cytosol] | several | - | MTMR2 | -
(No4) | pmet_HMR_6545 [cytosol] + 2.8607e-07 prot_Q63HR2 [extracellular] => 1-phosphatidyl-1D-myo-inositol-3-phosphate [cytosol] + Pi [cytosol] | several | - | TNS2 | -
(No5) | pmet_HMR_6545 [cytosol] + 2.8607e-07 prot_Q86UY8 [extracellular] => 1-phosphatidyl-1D-myo-inositol-3-phosphate [cytosol] + Pi [cytosol] | several | - | NT5DC3 | -
(No6) | pmet_HMR_6545 [cytosol] + 2.8607e-07 prot_Q92562 [extracellular] => 1-phosphatidyl-1D-myo-inositol-3-phosphate [cytosol] + Pi [cytosol] | several | - | FIG4 | -
(No7) | 2.8607e-07 prot_Q8TCD5 [extracellular] + pmet_HMR_6545 [cytosol] => 1-phosphatidyl-1D-myo-inositol-3-phosphate [cytosol] + Pi [cytosol] | several | - | NT5C | -
(No8) | 2.8607e-07 prot_Q9BX95 [extracellular] + pmet_HMR_6545 [cytosol] => 1-phosphatidyl-1D-myo-inositol-3-phosphate [cytosol] + Pi [cytosol] | several | - | SGPP1 | -
(No9) | pmet_HMR_6545 [cytosol] + 2.8607e-07 prot_Q05D32 [extracellular] => 1-phosphatidyl-1D-myo-inositol-3-phosphate [cytosol] + Pi [cytosol] | several | - | CTDSPL2 | -
(No10) | pmet_HMR_6545 [cytosol] + 2.8607e-07 prot_Q9Y217 [extracellular] => 1-phosphatidyl-1D-myo-inositol-3-phosphate [cytosol] + Pi [cytosol] | several | - | MTMR6 | -
(No11) | 2.8607e-07 prot_O75319 [extracellular] + pmet_HMR_6545 [cytosol] => 1-phosphatidyl-1D-myo-inositol-3-phosphate [cytosol] + Pi [cytosol] | several | - | DUSP11 | -
(No12) | 2.8607e-07 prot_A2A3K4 [extracellular] + pmet_HMR_6545 [cytosol] => 1-phosphatidyl-1D-myo-inositol-3-phosphate [cytosol] + Pi [cytosol] | several | - | PTPDC1 | -
(No13) | pmet_HMR_6545 [cytosol] + 2.8607e-07 prot_Q8NBV4 [extracellular] => 1-phosphatidyl-1D-myo-inositol-3-phosphate [cytosol] + Pi [cytosol] | several | - | PLPP7 | -
(No14) | pmet_HMR_6545 [cytosol] + 2.8607e-07 prot_Q8NCE2 [extracellular] => 1-phosphatidyl-1D-myo-inositol-3-phosphate [cytosol] + Pi [cytosol] | several | - | MTMR14 | -
(No15) | pmet_HMR_6545 [cytosol] + 2.8607e-07 prot_O15357 [extracellular] => 1-phosphatidyl-1D-myo-inositol-3-phosphate [cytosol] + Pi [cytosol] | several | - | INPPL1 | -
(No16) | pmet_HMR_6545 [cytosol] + 0.00019841 prot_Q10713 [extracellular] => 1-phosphatidyl-1D-myo-inositol-3-phosphate [cytosol] + Pi [cytosol] | several | - | PMPCA | -
(No17) | pmet_HMR_6545 [cytosol] + 1.712e-05 prot_Q9Y2H2 [extracellular] => 1-phosphatidyl-1D-myo-inositol-3-phosphate [cytosol] + Pi [cytosol] | several | - | INPP5F | -
(No18) | pmet_HMR_6545 [cytosol] + 2.8607e-07 prot_Q8IY26 [extracellular] => 1-phosphatidyl-1D-myo-inositol-3-phosphate [cytosol] + Pi [cytosol] | several | - | PLPP6 | -
(No19) | pmet_HMR_6545 [cytosol] + 2.8607e-07 prot_Q9NTJ5 [extracellular] => 1-phosphatidyl-1D-myo-inositol-3-phosphate [cytosol] + Pi [cytosol] | several | - | SACM1L | -
(No20) | pmet_HMR_6545 [cytosol] + 2.8607e-07 prot_Q86V88 [extracellular] => 1-phosphatidyl-1D-myo-inositol-3-phosphate [cytosol] + Pi [cytosol] | several | - | MDP1 | -
(No2) | pmet_HMR_6548 [cytosol] + 7.7809e-07 prot_O00750 [extracellular] => 1-phosphatidyl-1D-myo-inositol-3,4-bisphosphate [cytosol] + ADP [cytosol] | several | - | PIK3C2B | -
(No2) | pmet_HMR_6552 [cytosol] + 0.00012816 prot_Q01968 [extracellular] => 1-phosphatidyl-1D-myo-inositol-4-phosphate [cytosol] + Pi [cytosol] | several | - | OCRL | -
(No3) | pmet_HMR_6552 [cytosol] + 0.00012816 prot_Q9NRR6 [extracellular] => 1-phosphatidyl-1D-myo-inositol-4-phosphate [cytosol] + Pi [cytosol] | several | - | INPP5E | -
(No4) | pmet_HMR_6552 [cytosol] + 0.00012816 prot_O43426 [extracellular] => 1-phosphatidyl-1D-myo-inositol-4-phosphate [cytosol] + Pi [cytosol] | several | - | SYNJ1 | -
(No5) | pmet_HMR_6552 [cytosol] + 0.00012816 prot_P32019 [extracellular] => 1-phosphatidyl-1D-myo-inositol-4-phosphate [cytosol] + Pi [cytosol] | several | - | INPP5B | -
(No2) | pmet_HMR_6554 [cytosol] + 0.026455 prot_Q8TBX8 [extracellular] => ADP [cytosol] + phosphatidylinositol-4,5-bisphosphate [cytosol] | several | - | PIP4K2C | -
(No2) | 0.00060106 prot_Q99755 [extracellular] + pmet_HMR_6579 [cytosol] => 1-phosphatidyl-1D-myo-inositol-5-phosphate [cytosol] + ADP [cytosol] | several | - | PIP5K1A | -
(No3) | 0.00060106 prot_O60331 [extracellular] + pmet_HMR_6579 [cytosol] => 1-phosphatidyl-1D-myo-inositol-5-phosphate [cytosol] + ADP [cytosol] | several | - | PIP5K1C | -
(No2) | 2.8607e-07 prot_Q13613 [extracellular] + pmet_HMR_6547 [cytosol] => PI pool [cytosol] + Pi [cytosol] | several | - | MTMR1 | -
(No3) | 2.8607e-07 prot_Q13614 [extracellular] + pmet_HMR_6547 [cytosol] => PI pool [cytosol] + Pi [cytosol] | several | - | MTMR2 | -
(No4) | 2.8607e-07 prot_Q63HR2 [extracellular] + pmet_HMR_6547 [cytosol] => PI pool [cytosol] + Pi [cytosol] | several | - | TNS2 | -
(No5) | 2.8607e-07 prot_Q86UY8 [extracellular] + pmet_HMR_6547 [cytosol] => PI pool [cytosol] + Pi [cytosol] | several | - | NT5DC3 | -
(No6) | 2.8607e-07 prot_Q92562 [extracellular] + pmet_HMR_6547 [cytosol] => PI pool [cytosol] + Pi [cytosol] | several | - | FIG4 | -
(No7) | 2.8607e-07 prot_Q8TCD5 [extracellular] + pmet_HMR_6547 [cytosol] => PI pool [cytosol] + Pi [cytosol] | several | - | NT5C | -
(No8) | 2.8607e-07 prot_Q9BX95 [extracellular] + pmet_HMR_6547 [cytosol] => PI pool [cytosol] + Pi [cytosol] | several | - | SGPP1 | -
(No9) | 2.8607e-07 prot_Q05D32 [extracellular] + pmet_HMR_6547 [cytosol] => PI pool [cytosol] + Pi [cytosol] | several | - | CTDSPL2 | -
(No10) | 2.8607e-07 prot_Q9Y217 [extracellular] + pmet_HMR_6547 [cytosol] => PI pool [cytosol] + Pi [cytosol] | several | - | MTMR6 | -
(No11) | 2.8607e-07 prot_O75319 [extracellular] + pmet_HMR_6547 [cytosol] => PI pool [cytosol] + Pi [cytosol] | several | - | DUSP11 | -
(No12) | 2.8607e-07 prot_A2A3K4 [extracellular] + pmet_HMR_6547 [cytosol] => PI pool [cytosol] + Pi [cytosol] | several | - | PTPDC1 | -
(No13) | 2.8607e-07 prot_Q8NBV4 [extracellular] + pmet_HMR_6547 [cytosol] => PI pool [cytosol] + Pi [cytosol] | several | - | PLPP7 | -
(No14) | 2.8607e-07 prot_Q8NCE2 [extracellular] + pmet_HMR_6547 [cytosol] => PI pool [cytosol] + Pi [cytosol] | several | - | MTMR14 | -
(No15) | 2.8607e-07 prot_O15357 [extracellular] + pmet_HMR_6547 [cytosol] => PI pool [cytosol] + Pi [cytosol] | several | - | INPPL1 | -
(No16) | 0.00019841 prot_Q10713 [extracellular] + pmet_HMR_6547 [cytosol] => PI pool [cytosol] + Pi [cytosol] | several | - | PMPCA | -
(No17) | 1.712e-05 prot_Q9Y2H2 [extracellular] + pmet_HMR_6547 [cytosol] => PI pool [cytosol] + Pi [cytosol] | several | - | INPP5F | -
(No18) | 2.8607e-07 prot_Q8IY26 [extracellular] + pmet_HMR_6547 [cytosol] => PI pool [cytosol] + Pi [cytosol] | several | - | PLPP6 | -
(No19) | 2.8607e-07 prot_Q9NTJ5 [extracellular] + pmet_HMR_6547 [cytosol] => PI pool [cytosol] + Pi [cytosol] | several | - | SACM1L | -
(No20) | 2.8607e-07 prot_Q86V88 [extracellular] + pmet_HMR_6547 [cytosol] => PI pool [cytosol] + Pi [cytosol] | several | - | MDP1 | -
(No2) | pmet_HMR_6546 [cytosol] + 0.00010028 prot_Q9UBF8 [extracellular] => 1-phosphatidyl-1D-myo-inositol-4-phosphate [cytosol] + ADP [cytosol] | several | - | PI4KB | -
(No3) | pmet_HMR_6546 [cytosol] + 0.00010028 prot_Q9BTU6 [extracellular] => 1-phosphatidyl-1D-myo-inositol-4-phosphate [cytosol] + ADP [cytosol] | several | - | PI4K2A | -
(No4) | pmet_HMR_6546 [cytosol] + 0.00010028 prot_P42356 [extracellular] => 1-phosphatidyl-1D-myo-inositol-4-phosphate [cytosol] + ADP [cytosol] | several | - | PI4KA | -
(No2) | pmet_HMR_6543 [cytosol] + 2.8607e-07 prot_Q13496 [extracellular] => PI pool [cytosol] + Pi [cytosol] | several | - | MTM1 | -
(arm) | ATP + PI pool => pmet_HMR_6581 | endoplasmic reticulum | - | PIP5K1B or PIP5K1A or PIP5K1C | -
(No1) | 0.00060106 prot_O14986 [extracellular] + pmet_HMR_6581 [endoplasmic reticulum] => 1-phosphatidyl-1D-myo-inositol-5-phosphate [endoplasmic reticulum] + ADP [endoplasmic reticulum] | several | - | PIP5K1B | -
(No1) | 1-phosphatidyl-1D-myo-inositol-5-phosphate [endoplasmic reticulum] + H2O [endoplasmic reticulum] + 1.0767e-06 prot_P60484 [extracellular] => PI pool [endoplasmic reticulum] + Pi [endoplasmic reticulum] | several | - | PTEN | -
(No2) | 0.00060106 prot_Q99755 [extracellular] + pmet_HMR_6581 [endoplasmic reticulum] => 1-phosphatidyl-1D-myo-inositol-5-phosphate [endoplasmic reticulum] + ADP [endoplasmic reticulum] | several | - | PIP5K1A | -
(No3) | 0.00060106 prot_O60331 [extracellular] + pmet_HMR_6581 [endoplasmic reticulum] => 1-phosphatidyl-1D-myo-inositol-5-phosphate [endoplasmic reticulum] + ADP [endoplasmic reticulum] | several | - | PIP5K1C | -